EMBL GEMs Actinomadura madurae DSM 43067: Arginine and proline metabolism
Organism: Actinomadura madurae DSM 43067
41 reactions and 47 genes.
The model file names no subsystems; reactions are grouped by the subsystem or pathway that their identifiers have in BiGG, VMH, KEGG or MetaCyc, so a group may be only a fragment of its pathway.

1. Acetylornithine deacetylase, EC 3.5.1.16
   N2-Acetyl-L-ornithine + H2O => Acetate + Ornithine  (cytosol)
   Genes: WP_021596632.1 or WP_075022528.1

2. Ornithine carbamoyltransferase, EC 2.1.3.3
   Carbamoyl phosphate + Ornithine <=> L-Citrulline + H+ + Phosphate  (cytosol)
   Genes: WP_021596135.1

3. Argininosuccinate synthase, EC 6.3.4.5
   L-Aspartate + ATP + L-Citrulline => AMP + N(omega)-(L-Arginino)succinate + H+ + Diphosphate  (cytosol)
   Genes: argG [WP_021595949_1]

4. Argininosuccinate lyase, EC 4.3.2.1
   N(omega)-(L-Arginino)succinate <=> L-Arginine + Fumarate  (cytosol)
   Genes: argG [WP_021595949_1] or argH [WP_075024400_1]

5. Arginine decarboxylase, EC 4.1.1.19
   L-Arginine + H+ => Agmatine + CO2  (cytosol)
   Genes: WP_075021248.1

6. Agmatinase, EC 3.5.3.11
   Agmatine + H2O => Putrescine + Urea  (cytosol)
   Genes: WP_083597734.1

7. Putrescine Transaminase, EC 2.6.1.82
   2-Oxoglutarate + Putrescine => 4-Aminobutanal + L-Glutamate  (cytosol)
   Genes: K8Z49_RS11680 [WP_024936289_1]

8. Aminobutyraldehyde dehydrogenase, EC 1.2.1.3
   4-Aminobutanal + H2O + NAD+ => 4-Aminobutanoate + 2 H+ + NADH  (cytosol)
   Genes: WP_021594762.1 or WP_075024720.1

9. 4-aminobutyrate transaminase, EC 2.6.1.19
   4-Aminobutanoate + 2-Oxoglutarate => L-Glutamate + Succinic semialdehyde  (cytosol)
   Genes: K8Z49_RS18355 [WP_024934091_1] or K8Z49_RS11680 [WP_024936289_1] or WP_075022632.1

10. N-acetylglutamate synthase, EC 2.3.1.1
   Acetyl-CoA + L-Glutamate => N-Acetyl-L-glutamate + CoA + H+  (cytosol)
   Genes: argJ [WP_021596138_1] or WP_075021061.1

11. Acetylglutamate kinase, EC 2.7.2.8
   N-Acetyl-L-glutamate + ATP => N-Acetyl-L-glutamyl 5-phosphate + ADP  (cytosol)
   Genes: argB [WP_024936533_1]

12. N-acetyl-g-glutamyl-phosphate reductase, EC 1.2.1.38
   N-Acetyl-L-glutamate 5-semialdehyde + NADP+ + Phosphate <=> N-Acetyl-L-glutamyl 5-phosphate + H+ + NADPH  (cytosol)
   Genes: argC [WP_021596139_1]

13. Acetylornithine transaminase, EC 2.6.1.11
   N2-Acetyl-L-ornithine + 2-Oxoglutarate <=> N-Acetyl-L-glutamate 5-semialdehyde + L-Glutamate  (cytosol)
   Genes: K8Z49_RS02880 [WP_075024401_1]

14. N-acetylornithine deacetylase
   N-Acetyl-L-glutamate 5-semialdehyde + H2O => Acetate + L-Glutamate 5-semialdehyde  (cytosol)
   Genes: WP_021596632.1 or WP_075022528.1

15. L-glutamate 5-semialdehyde dehydratase (spontaneous)
   L-Glutamate 5-semialdehyde => 1-Pyrroline-5-carboxylate + H+ + H2O  (cytosol)
   Genes: none (spontaneous)

16. 1-pyrroline-5-carboxylate dehydrogenase, EC 1.5.1.12
   1-Pyrroline-5-carboxylate + 2 H2O + NAD+ => L-Glutamate + H+ + NADH  (cytosol)
   Genes: pruA [WP_075022204_1] or WP_081842543.1

17. Glutamate 5-kinase, EC 2.7.2.11
   ATP + L-Glutamate => ADP + L-Glutamate 5-phosphate  (cytosol)
   Genes: proB [WP_021595699_1]

18. Glutamate-5-semialdehyde dehydrogenase, EC 1.2.1.41
   L-Glutamate 5-phosphate + H+ + NADPH => L-Glutamate 5-semialdehyde + NADP+ + Phosphate  (cytosol)
   Genes: WP_075022694.1

19. Glutamate 5 semialdehyde dehydrogenase, EC 1.2.1.41
   L-Glutamate 5-phosphate + H+ + NADH => L-Glutamate 5-semialdehyde + NAD+ + Phosphate  (cytosol)
   Genes: WP_075022694.1

20. 2-keto-4-methylthiobutyrate transamination, EC 2.6.1.5, 2.6.1.57
   L-Glutamate + 2-keto-4-methylthiobutyrate => 2-Oxoglutarate + L-Methionine  (cytosol)
   Genes: K8Z49_RS18330 [WP_083598088_1]

21. Ornithine transaminase, EC 2.6.1.13
   2-Oxoglutarate + Ornithine => L-Glutamate + L-Glutamate 5-semialdehyde  (cytosol)
   Genes: WP_021598201.1

22. Pyrroline-5-carboxylate reductase, EC 1.5.1.2
   1-Pyrroline-5-carboxylate + 2 H+ + NADPH => NADP+ + L-Proline  (cytosol)
   Genes: proC [WP_021591703_1] or WP_075022331.1

23. Proline dehydrogenase, EC 1.5.99.8
   FAD + L-Proline => 1-Pyrroline-5-carboxylate + FADH2 + H+  (cytosol)
   Genes: K8Z49_RS33535 [WP_024935734_1] or WP_081842543.1

24. Pyrroline-5-carboxylate reductase(nadh), EC 1.5.99.8
   1-Pyrroline-5-carboxylate + 2 H+ + NADH => NAD+ + L-Proline  (cytosol)
   Genes: proC [WP_021591703_1]

25. Gamma-hydroxybutyrate dehydrogenase (NADH), EC 1.1.1.61
   H+ + NADH + Succinic semialdehyde <=> Gamma-hydroxybutyrate + NAD+  (cytosol)
   Genes: WP_075021181.1

26. Succinate-semialdehyde dehydrogenase (NAD), EC 1.2.1.24
   H2O + NAD+ + Succinic semialdehyde => 2 H+ + NADH + Succinate  (cytosol)
   Genes: WP_075021308.1 or WP_075021834.1 or WP_075023204.1 or WP_083598213.1 or (WP_075021801.1 and WP_075023882.1)

27. Succinate-semialdehyde dehydrogenase (NADP), EC 1.2.1.79
   H2O + NADP+ + Succinic semialdehyde => 2 H+ + NADPH + Succinate  (cytosol)
   Genes: WP_075021308.1 or WP_075021801.1 or WP_075021834.1 or WP_075022630.1 or WP_075023882.1 or WP_083597789.1 or WP_083598213.1 or (WP_075021801.1 and WP_075023882.1)

28. Spermidine synthase, EC 2.5.1.16
   S-Adenosylmethioninamine + Putrescine => 5-Methylthioadenosine + H+ + Spermidine  (cytosol)
   Genes: WP_083598076.1

29. 5  methylthioadenosine phosphorylase, EC 2.4.2.28
   5-Methylthioadenosine + Phosphate => Adenine + 5-Methylthio-5-deoxy-D-ribose 1-phosphate  (cytosol)
   Genes: WP_075023596.1

30. 5-methylthioribose-1-phosphate isomerase, EC 5.3.1.23
   5-Methylthio-5-deoxy-D-ribose 1-phosphate <=> 5-Methylthio-5-deoxy-D-ribulose 1-phosphate  (cytosol)
   Genes: WP_075020543.1

31. 5-Methylthio-5-deoxy-D-ribulose 1-phosphate dehydratase, EC 4.2.1.109
   5-Methylthio-5-deoxy-D-ribulose 1-phosphate => H2O + 2,3-diketo-5-methylthio-1-phosphopentane  (cytosol)

32. 2 3 diketo 5 methylthio 1 phosphopentane degradation reaction
   3 H2O + 2,3-diketo-5-methylthio-1-phosphopentane => Formate + 6 H+ + Phosphate + 2-keto-4-methylthiobutyrate  (cytosol)

33. L Arginine pyruvate transaminase, EC 2.6.1.84
   L-Arginine + Pyruvate <=> L-Alanine + 2-Oxoarginine  (cytosol)
   Genes: WP_075024153.1

34. Oxoarginine decarboxylase, EC 4.1.1.75
   H+ + 2-Oxoarginine => CO2 + 4-Guanidinobutanal  (cytosol)

35. 4 Guanidinobutanoate, EC 1.2.1.54
   H2O + NAD+ + 4-Guanidinobutanal => 2 H+ + NADH + 4 Guanidinobutanoate  (cytosol)
   Genes: WP_075024770.1

36. 4-Guanidinobutanoate amidinohydrolase, EC 3.5.3.7
   H2O + 4 Guanidinobutanoate => 4-Aminobutanoate + Urea  (cytosol)
   Genes: WP_083597734.1

37. Ornithine cyclodeaminase, EC 4.3.1.12
   Ornithine => Ammonium + L-Proline  (cytosol)
   Genes: K8Z49_RS25780 [WP_021591177_1] or WP_075020444.1 or WP_075021796.1

38. Ornithine Decarboxylase, EC 4.1.1.17
   H+ + Ornithine => CO2 + Putrescine  (cytosol)
   Genes: WP_075021248.1

39. Adenosylmethionine decarboxylase, EC 4.1.1.50
   S-Adenosyl-L-methionine + H+ => S-Adenosylmethioninamine + CO2  (cytosol)

40. Aminopeptidase (pro-gly)
   H2O + L-Prolinylglycine => Glycine + L-Proline  (cytosol)
   Genes: WP_075019808.1 or WP_075022249.1

41. Carbamoyl-phosphate synthase (glutamine-hydrolysing), EC 6.3.5.5
   2 ATP + L-Glutamine + H2O + Bicarbonate => 2 ADP + Carbamoyl phosphate + L-Glutamate + 2 H+ + Phosphate  (cytosol)
   Genes: WP_075019846.1 or carA [WP_083597215_1]

Genes: K8Z49_RS18355, K8Z49_RS11680, WP_075022632.1, WP_021594762.1, WP_075024720.1, argB, argJ, WP_075021061.1, WP_021596632.1, WP_075022528.1, K8Z49_RS02880, WP_083597734.1, argC, WP_075019808.1, WP_075022249.1, WP_075021248.1, argG, argH, WP_075024153.1, WP_075019846.1, carA, WP_075022694.1, WP_075024770.1, WP_075021181.1, proB, WP_075023596.1, WP_075020543.1, WP_021596135.1, K8Z49_RS25780, WP_075020444.1, WP_075021796.1, WP_021598201.1, pruA, WP_081842543.1, proC, WP_075022331.1, K8Z49_RS33535, WP_083598076.1, WP_075021308.1, WP_075021834.1, WP_075023204.1, WP_083598213.1, WP_075021801.1, WP_075023882.1, WP_075022630.1, WP_083597789.1, K8Z49_RS18330